Glutathione biosynthesis in Brochothrix campestris FSL F6-1037

Class: Sulfur metabolism. Proteins placed by automatic annotation (unreviewed entries).

Sub-pathway: glutathione from L-cysteine and L-glutamate
Step 1 of 2: glutamate--cysteine ligase (EC 6.3.2.2). Genes: BCAMP_02805 (W7CQ86)
  L-cysteine + L-glutamate + ATP = gamma-L-glutamyl-L-cysteine + ADP + phosphate + H(+) [RHEA:13285]
